RNA processing > mRNA sequestration > ribonuclease (TSN)
Chara braunii, MapMan bin assignment (PLAZA 5.0)

Identifier: 16.8.5
Parent bin: RNA processing > mRNA sequestration

Genes assigned to this bin (1):
- CBR_g45244
